Pathway: Mismatch repair - Puccinia striiformis f. sp. tritici (wheat yellow rust fungus)
KEGG pathway pstr03430
Organism: Puccinia striiformis f. sp. tritici (wheat yellow rust fungus) (Eukaryotes > Fungi > Basidiomycetes > Pucciniomycetes)
The steps and any description are KEGG's general ones. This genome's genes are matched to them by orthology.
Class: Genetic Information Processing > Replication and repair

## Genes
- Pst134EA_021003: hypothetical protein [K03657; EC 5.6.2.4]
- Pst134EA_009404: hypothetical protein [K10858]
- Pst134EA_007481: hypothetical protein [K08734]
- Pst134EA_005100: hypothetical protein [K08737]
- Pst134EA_019080: hypothetical protein [K08735]
- Pst134EA_025753: hypothetical protein [K08736]
- Pst134EA_013934: hypothetical protein [K10754]
